Pyridoxal 5'-phosphate biosynthesis

Organism: Humulus lupulus var. lupulus
Source: Plant Reactome R-HLP-1119594; GO: pyridoxal 5'-phosphate biosynthetic process (GO:0042823)

Inferred computationally, by protein orthology, from the curated rice pathway; names of forms and residue numbers follow that pathway's proteins.

Parent pathway: Cofactor biosyntheses

Steps (the source gives no order):

Step 1. 1-deoxy-D-xylulose-5-phosphate synthase
Inputs: D-glyceraldehyde-3-phosphate + PYR
Outputs: 1-deoxy-D-xylulose 5-phosphate + CO2
Takes place in: cytosol
Catalyst: Homologues of transketolase (LOC_OS05G33840.1), 1-deoxy-D-xylulose-5-phosphate synthase activity (EC 2.2.1.7)
Where:
  D-glyceraldehyde-3-phosphate = glyceraldehyde 3-phosphate
  PYR = pyruvate
  Homologues of transketolase (LOC_OS05G33840.1) = any of HUMLU_pri_002303F.g16.t1, HUMLU_pri_000003F.g120.t1
Leads on, in another pathway, to: 2-C-methyl-D-erythritol-4-phosphate+NADP+->1-deoxy-D-xylulose 5-phosphate+NADPH (in Methylerythritol phosphate pathway)

Step 2. pyridoxal 5'-phosphate synthase
Inputs: PDXP + O2
Outputs: H2O2 + PXLP
Takes place in: cytosol
Catalyst: pyridoxal 5'-phosphate synthase, pyridoxamine phosphate oxidase activity (EC 1.4.3.5)
Where:
  PDXP = pyridoxine 5'-phosphate
  PXLP = pyridoxal 5'-phosphate(2-)
  pyridoxal 5'-phosphate synthase = any of HUMLU_pri_001020F.g26.t1, HUMLU_pri_000069F.g172.t1, Homologues of pyridoxamine 5'-phosphate oxidase family protein (LOC_OS10G23120.1)
  Homologues of pyridoxamine 5'-phosphate oxidase family protein (LOC_OS10G23120.1) = any of HUMLU_pri_005226F.g2.t1, HUMLU_pri_001038F.g8.t1

Participating genes (6): HUMLU_pri_000003F.g120.t1, HUMLU_pri_000069F.g172.t1, HUMLU_pri_001020F.g26.t1, HUMLU_pri_001038F.g8.t1, HUMLU_pri_002303F.g16.t1, HUMLU_pri_005226F.g2.t1